(R)-pantothenate biosynthesis in Desulfohalobium retbaense DSM 5692

Class: Cofactor biosynthesis. Proteins placed by automatic annotation (unreviewed entries).

Sub-pathway: (R)-pantoate from 3-methyl-2-oxobutanoate
Step 1 of 2: 3-methyl-2-oxobutanoate hydroxymethyltransferase (EC 2.1.2.11). Genes: panB (Dret_1014, C8X1K5)
  (6R)-5,10-methylene-5,6,7,8-tetrahydrofolate + 3-methyl-2-oxobutanoate + H2O = 2-dehydropantoate + (6S)-5,6,7,8-tetrahydrofolate [RHEA:11824]

Sub-pathway: beta-alanine from L-aspartate
Step 1 of 1: aspartate 1-decarboxylase (EC 4.1.1.11). Genes: panD (Dret_1013, C8X1K4)
  L-aspartate + H(+) = beta-alanine + CO2 [RHEA:19497]

Sub-pathway: (R)-pantothenate from (R)-pantoate and beta-alanine
Step 1 of 1: pantoate--beta-alanine ligase (AMP-forming) (EC 6.3.2.1). Genes: panC (Dret_1012, C8X1K3)
  (R)-pantoate + beta-alanine + ATP = (R)-pantothenate + AMP + diphosphate + H(+) [RHEA:10912]
